Cytoskeleton in muscle cells - Nestor notabilis (Kea)
KEGG pathway nnt04820
Organism: Nestor notabilis (Kea) (Eukaryotes > Animals > Birds > Psittaciformes)
Genes are placed on KEGG's reference pathway by orthology. The organism may not use every step.
Class: Cellular Processes > Cell motility

## Genes
- COL1A2 (104407698): collagen alpha-2(I) chain [K06236]
- 104409648: LOW QUALITY PROTEIN: collagen alpha-1(I) chain-like [K06236]
- COL3A1 (104404080): collagen alpha-1(III) chain [K19720]
- 104402225: collagen alpha-1(XI) chain-like [K19721]
- COL5A2 (104404082): collagen alpha-2(V) chain [K19721]
- COL24A1 (104404336): collagen alpha-1(XXIV) chain [K19721]
- 104406894: collagen alpha-1(V) chain [K19721]
- 104407603: collagen alpha-1(XXVII) chain-like [K19721]
- 104408648: collagen alpha-2(XI) chain-like [K19721]
- 104410435: LOW QUALITY PROTEIN: collagen alpha-2(XI) chain-like [K19721]
- 104401451: LOW QUALITY PROTEIN: collagen alpha-3(IX) chain-like [K08131]
- 104405694: collagen alpha-2(IX) chain-like [K08131]
- DCN (104410659): decorin [K04660]
- 104405911: versican core protein-like [K06793]
- COL6A3 (104407274): collagen alpha-3(VI) chain [K06238]
- COL6A1 (104410750): collagen alpha-1(VI) chain [K06238]
- COL6A2 (104410751): collagen alpha-2(VI) chain [K06238]
- THBS1 (104400129): thrombospondin-1 [K16857]
- 104404236: LOW QUALITY PROTEIN: thrombospondin-3-like [K04659]
- THBS4 (104405064): thrombospondin-4 [K04659]
- COMP (104408884): cartilage oligomeric matrix protein [K04659]
- THBS2 (104409358): thrombospondin-2 [K04659]
- FBN1 (104410070): fibrillin-1 [K06825]
- 104403559: fibrillin-2-like [K23342]
- 104407119: fibrillin-2 [K23342]
- COL4A5 (104404830): collagen alpha-5(IV) chain [K06237]
- COL4A2 (104407216): LOW QUALITY PROTEIN: collagen alpha-2(IV) chain [K06237]
- COL4A1 (104410227): collagen alpha-1(IV) chain [K06237]
- COL4A6 (104411426): collagen alpha-6(IV) chain [K06237]
- COL4A3 (104412532): collagen alpha-3(IV) chain [K06237]
- COL4A4 (104413002): collagen alpha-4(IV) chain [K06237]
- FBLN1 (104403029): fibulin-1 [K17307]
- 104408869: fibulin-2-like [K17307]
- NID1 (104399518): nidogen-1 [K06826]
- FN1 (104408766): fibronectin [K05717]
- SDC1 (104400895): syndecan-1 [K06257]
- SDC2 (104404076): syndecan-2 [K16336]
- SDC3 (104407664): syndecan-3 [K16337]
- SDC4 (104411064): syndecan-4 [K16338]
- AGRN (104402795): agrin [K06254]
- 104402258: desmocollin-2-like [K07601]
- DSG2 (104406391): LOW QUALITY PROTEIN: desmoglein-2 [K07597]
- PKP2 (104399196): plakophilin-2 [K12642]
- DSP (104399296): desmoplakin [K10381]
- VIM (104410356): vimentin [K07606]
- DES (104402545): desmin [K07610]
- 104405799: laminin subunit alpha-2-like [K05637]
- 104413661: LOW QUALITY PROTEIN: laminin subunit alpha-1-like [K05637]
- ITGA1 (104403153): integrin alpha-1 [K06480]
- ITGA2 (104410325): integrin alpha-2 [K06481]
- ITGA3 (104405293): LOW QUALITY PROTEIN: integrin alpha-3 [K06482]
- ITGA4 (104411070): LOW QUALITY PROTEIN: integrin alpha-4 [K06483]
- ITGA6 (104399833): integrin alpha-6 [K06485]
- ITGA8 (104412390): integrin alpha-8 [K06584]
- ITGAV (104400010): integrin alpha-V [K06487]
- 104400538: integrin beta-1-like [K05719]
- ITGB3 (104410905): integrin beta-3 [K06493]
- ITGB4 (104408416): integrin beta-4 [K06525]
- ITGB5 (104399570): integrin beta-5 [K06588]
- ITGB6 (104409466): integrin beta-6 [K06589]
- ITGB8 (104400240): integrin beta-8 [K06591]
- TLN2 (104403095): talin-2 [K06271]
- TLN1 (104404092): LOW QUALITY PROTEIN: talin-1 [K06271]
- VCL (104407370): vinculin [K05700]
- 104399738: alpha-actinin-2 [K21073]
- 104401036: actin, cytoplasmic 1 isoform X1 [K05692]
- 104405778: actin, cytoplasmic type 5-like isoform X1 [K05692]
- ACTG2 (104405355): LOW QUALITY PROTEIN: actin, gamma-enteric smooth muscle [K12315]
- DAG1 (104402450): dystroglycan [K06265]
- SGCE (104402790): epsilon-sarcoglycan [K27061]
- SGCB (104410800): beta-sarcoglycan [K12566]
- SGCD (104404091): delta-sarcoglycan [K12563]
- 104399135: gamma-sarcoglycan-like [K12564]
- SSPN (104406423): LOW QUALITY PROTEIN: sarcospan [K22194]
- SNTB1 (104407856): LOW QUALITY PROTEIN: beta-1-syntrophin [K24064]
- DTNA (104408474): dystrobrevin alpha isoform X1 [K26998]
- 104409512: sodium/potassium-transporting ATPase subunit alpha-1 [K01539; EC 7.2.2.13]
- ATP1B1 (104410280): sodium/potassium-transporting ATPase subunit beta-1 [K01540]
- ATP1B4 (104412201): protein ATP1B4 [K01540]
- ATP1B3 (104412209): sodium/potassium-transporting ATPase subunit beta-3 [K01540]
- 104410386: ankyrin-3-like [K09259]
- SPTAN1 (104402810): spectrin alpha chain, non-erythrocytic 1 [K06114]
- SPTBN5 (104408819): LOW QUALITY PROTEIN: spectrin beta chain, non-erythrocytic 5 [K06115]
- 104411449: LOW QUALITY PROTEIN: spectrin beta chain, non-erythrocytic 1-like [K06115]
- CSRP2 (104405637): cysteine and glycine-rich protein 2 isoform X1 [K09377]
- CSRP3 (104409085): cysteine and glycine-rich protein 3 [K09377]
- CSRP1 (104413502): cysteine and glycine-rich protein 1 [K09377]
- MYH7B (104401497): myosin-7B [K24220]
- MYH15 (104404694): myosin-15 [K24220]
- 104405514: myosin-3-like [K24220]
- 104405515: LOW QUALITY PROTEIN: myosin heavy chain, skeletal muscle, adult-like [K24220]
- 104408831: myosin-3-like [K24220]
- 104408987: LOW QUALITY PROTEIN: myosin-7B-like [K24220]
- 104402814: LOW QUALITY PROTEIN: myosin-6-like [K17751]
- MYH9 (104406751): myosin-9 isoform X1 [K10352]
- MYH10 (104406820): myosin-10 isoform X1 [K10352]
- MYH11 (104410686): LOW QUALITY PROTEIN: myosin-11 [K10352]
- MYL1 (104410701): myosin light chain 1/3, skeletal muscle isoform isoform X1 [K05738]
- MYL3 (104399542): myosin light chain 3 [K12749]
- MYL4 (104408975): myosin light chain 4 [K12750]
- MYL2 (104410426): myosin regulatory light chain 2, ventricular/cardiac muscle isoform [K10351]
- MYBPC1 (104409858): LOW QUALITY PROTEIN: myosin-binding protein C, slow-type [K12557]
- 104412410: LOW QUALITY PROTEIN: myosin-binding protein C, cardiac-type-like [K12568]
- 104404318: LOW QUALITY PROTEIN: myosin-binding protein H-like [K24494]
- 104411442: actin, alpha skeletal muscle-like [K10354]
- ACTA1 (104404810): LOW QUALITY PROTEIN: actin, alpha skeletal muscle [K12314]
- 104406869: actin, alpha cardiac muscle 1 [K12314]
- TNNC1 (104413267): troponin C, slow skeletal and cardiac muscles [K05865]
- 104408597: troponin I, slow skeletal muscle [K10371]
- TNNI2 (104407268): troponin I, fast skeletal muscle [K12043]
- TNNT3 (104407402): troponin T, fast skeletal muscle [K12046]
- TNNT2 (104402221): LOW QUALITY PROTEIN: troponin T, cardiac muscle [K12045]
- 104410672: tropomyosin alpha-3 chain [K10373]
- 104403220: tropomyosin alpha-4 chain-like [K10374]
- 104402150: tropomyosin alpha-3 chain isoform X1 [K09290]
- 104407718: tropomyosin alpha-1 chain-like [K10375]
- 104410297: titin-like [K12567; EC 2.7.11.1]
- MYOT (104400573): myotilin isoform X1 [K19875]
- SYNPO2 (104403427): synaptopodin-2 [K24066]
- 104405067: nebulette-like [K25865]
- MYOZ2 (104405001): myozenin-2 isoform X1 [K26050]
- MYOZ1 (104409057): myozenin-1 isoform X1 [K26050]
- MYOZ3 (104410002): myozenin-3 [K26050]
- PDLIM1 (104405993): PDZ and LIM domain protein 1 isoform X1 [K23353]
- PDLIM3 (104409502): PDZ and LIM domain protein 3 isoform X1 [K23353]
- PDLIM4 (104410295): PDZ and LIM domain protein 4 [K23353]
- CAPZA1 (104401510): F-actin-capping protein subunit alpha-1 [K10364]
- CAPZA2 (104403915): F-actin-capping protein subunit alpha-2 [K10364]
- 104404062: F-actin-capping protein subunit alpha-2-like [K10364]
- CAPZB (104405083): F-actin-capping protein subunit beta [K10365]
- 104411684: xin actin-binding repeat-containing protein 1-like [K27381]
- NRAP (104407747): nebulin-related-anchoring protein [K24421]
- MYPN (104412766): LOW QUALITY PROTEIN: myopalladin [K22028]
- PDLIM7 (104400437): PDZ and LIM domain protein 7 [K19867]
- 104401423: LIM domain-binding protein 3-like [K19867]
- 104407547: PDZ and LIM domain protein 5-like [K19867]
- TMOD3 (104400353): tropomodulin-3 [K10370]
- TMOD1 (104401971): tropomodulin-1 [K10370]
- TMOD2 (104403411): tropomodulin-2 isoform X1 [K10370]
- 104407635: tropomodulin-4-like [K10370]
- ZYX (104410509): zyxin [K06273]
- FHL1 (104399555): four and a half LIM domains protein 1 isoform X1 [K14365]
- FHL2 (104402336): four and a half LIM domains protein 2 [K14380]
- FHL3 (104400666): four and a half LIM domains protein 3 [K24414]
- 104404458: uncharacterized protein C10orf71 homolog [K28413]
- LMOD2 (104406646): leiomodin-2 isoform X1 [K22030]
- LMOD3 (104408459): leiomodin-3 [K22030]
- LMOD1 (104411584): leiomodin-1 [K22030]
- 104407424: LOW QUALITY PROTEIN: ankyrin repeat domain-containing protein 1-like [K21433]
- ANKRD2 (104401871): ankyrin repeat domain-containing protein 2 [K21434]
- FMNL2 (104401511): formin-like protein 2 [K23957]
- 104412141: inverted formin-2-like [K23958]
- 104409830: disheveled-associated activator of morphogenesis 2-like [K04512]
- DIAPH2 (104407769): protein diaphanous homolog 2 [K05741]
- FMN2 (104412005): formin-2 [K02184]
- 104404705: LOW QUALITY PROTEIN: M-protein, striated muscle-like [K24495]
- MYOM3 (104408681): myomesin-3 [K24495]
- MYOM2 (104411326): myomesin-2 [K24495]
- 104400137: gamma-enolase isoform X1 [K01689; EC 4.2.1.11]
- 104400463: alpha-enolase isoform X1 [K01689; EC 4.2.1.11]
- 104403480: LOW QUALITY PROTEIN: ankyrin-2-like [K09255]
- 104405319: tripartite motif-containing protein 54-like [K10653]
- TRIM55 (104413837): tripartite motif-containing protein 55 [K10654]
- 104412506: LOW QUALITY PROTEIN: E3 ubiquitin-protein ligase TRIM63-like [K10655; EC 2.3.2.27]
- AMPD1 (104401662): AMP deaminase 1 [K01490; EC 3.5.4.6]
- AMPD3 (104402181): LOW QUALITY PROTEIN: AMP deaminase 3 [K01490; EC 3.5.4.6]
- AMPD2 (104405979): AMP deaminase 2 [K01490; EC 3.5.4.6]
- 104408418: obscurin-like [K17531; EC 2.7.11.1]
- CAPN3 (104410103): calpain-3 [K08573; EC 3.4.22.54]
- SYNE3 (104406170): LOW QUALITY PROTEIN: nesprin-3 [K21761]
- 104405773: LOW QUALITY PROTEIN: nesprin-2-like [K19346]
- SUN1 (104408737): SUN domain-containing protein 1 [K19347]
- SUN2 (104409781): LOW QUALITY PROTEIN: SUN domain-containing protein 2 [K19347]
- TMEM43 (104408176): transmembrane protein 43 [K27488]
- 104399273: lamin-B receptor-like [K19532; EC 1.3.1.70]
- LMNA (104409721): lamin [K12641]
- LMNB2 (104399888): lamin-B2 [K07611]
- LMNB1 (104409933): lamin-B1 [K07611]
- 104410364: lamin-L(III)-like [K07611]
